# External stimuli response > carbon dioxide > sensing and signalling

Organism: Lotus japonicus
Source: MapMan bin assignment (MapMan store resource 543)

External stimuli response > carbon dioxide > sensing and signalling > bicarbonate signal transducer (RHC1) (1):
- lotjagi2g1v0428000_lc

External stimuli response > carbon dioxide > sensing and signalling > signal transducer kinase (HT1) (2):
lotjagi4g1v0009600 lotjagi6g1v0288200

External stimuli response > carbon dioxide > sensing and signalling > signal transducer kinase (OST1) (2):
lotjagi2g1v0008600, lotjagi4g1v0070700

External stimuli response > carbon dioxide > sensing and signalling > signal transducer kinase (CBC) (2):
lotjagi2g1v0247500, lotjagi4g1v0235500

Identifier: 26.2.1
Parent bin: External stimuli response > carbon dioxide
Child terms with annotated genes: External stimuli response > carbon dioxide > sensing and signalling > bicarbonate signal transducer (RHC1) (1); External stimuli response > carbon dioxide > sensing and signalling > signal transducer kinase (HT1) (2); External stimuli response > carbon dioxide > sensing and signalling > signal transducer kinase (OST1) (2); External stimuli response > carbon dioxide > sensing and signalling > signal transducer kinase (CBC) (2)
